Pyridoxal 5'-phosphate biosynthesis in Eubacterium ramulus ATCC 29099

Class: Cofactor biosynthesis. Proteins placed by automatic annotation (unreviewed entries).

Member: pyridoxal 5'-phosphate synthase (glutamine hydrolyzing) (EC 4.3.3.6). Genes: pdxS (HMPREF0373_01827, U2QXZ5)
  aldehydo-D-ribose 5-phosphate + D-glyceraldehyde 3-phosphate + L-glutamine = pyridoxal 5'-phosphate + L-glutamate + phosphate + 3 H2O + H(+) [RHEA:31507]
Member: pyridoxal 5'-phosphate synthase (glutamine hydrolyzing) (EC 4.3.3.6); glutaminase (EC 3.5.1.2). Genes: pdxT (HMPREF0373_01828, U2PQW2)
  aldehydo-D-ribose 5-phosphate + D-glyceraldehyde 3-phosphate + L-glutamine = pyridoxal 5'-phosphate + L-glutamate + phosphate + 3 H2O + H(+) [RHEA:31507]
  L-glutamine + H2O = L-glutamate + NH4(+) [RHEA:15889]
